Organism: Triticum aestivum
Source: MapMan bin assignment (PLAZA 5.0)

Genes assigned to this bin (5):
LOC123044189, LOC123052068, LOC123156545, LOC123164230, LOC123187931

MapMan bin: DNA damage response > nucleotide excision repair (NER) > global genome nucleotide excision repair (GG-NER) > multifunctional centrin (CEN1/2)
Identifier: 14.6.1.1
Parent bin: DNA damage response > nucleotide excision repair (NER) > global genome nucleotide excision repair (GG-NER)
